Pentose and glucuronate interconversions in Actinomyces provencensis SN12
Subsystem of EMBL GEMs Actinomyces provencensis SN12, a genome-scale metabolic model of Actinomyces provencensis SN12. It holds 3 reactions and 1 gene.
The model file names no subsystems; reactions are grouped by the subsystem or pathway that their identifiers have in BiGG, VMH, KEGG or MetaCyc, so a group may be only a fragment of its pathway.

- H+ [extracellular space] + Ribitol [extracellular space] → H+ [cytosol] + Ribitol [cytosol]. Ribitol transport in via proton symporter, encoded by WP_078062563.1.
- Nicotinamide adenine dinucleotide + Ribitol ⇌ H+ + Nicotinamide adenine dinucleotide - reduced + D-Ribulose in the cytosol. Ribitol dehydrogenase (EC 1.1.1.56), no gene assigned.
- ATP + D-Ribulose → ADP + H+ + D-Ribulose 5-phosphate in the cytosol. RBK Dr (EC 2.7.1.16, 2.7.1.47), no gene assigned.